A KEGG organism pathway
Organism: Corynebacterium lizhenjunii (Prokaryotes > Bacteria > Actinomycetota > Corynebacterium)
The steps and any description are KEGG's general ones. This genome's genes are matched to them by orthology.

[Reactions]
* Dolichyl phosphate D-mannose + [Protein]-L-serine => (Man)1 (Ser/Thr)1. Dolichyl phosphate D-mannose + [Protein]-L-serine <=> Dolichyl phosphate + G13027 (R07620, EC 2.4.1.109). Catalysed by dolichyl-phosphate-mannose-protein mannosyltransferase: G7Y31_03690.

Name of this pathway: Mannose type O-glycan biosynthesis - Corynebacterium lizhenjunii
KEGG pathway cliz00515
Class: Metabolism > Glycan biosynthesis and metabolism
